G1/S transition

Organism: Chlamydomonas reinhardtii
Source: Plant Reactome R-CRE-9640887

Inferred computationally, by protein orthology, from the curated rice pathway; names of forms and residue numbers follow that pathway's proteins.

Parent pathway: Mitosis
Child pathways:
- Assembly of pre-replication complex (followed by: Activation of pre-replication complex)
- Activation of pre-replication complex

Genes (sub-pathways included) (10): CHLRE_01g023150v5, CHLRE_02g100000v5, CHLRE_03g178650v5, CHLRE_06g285650v5, CHLRE_06g295700v5, CHLRE_07g316850v5, CHLRE_07g338000v5, CHLRE_10g455600v5, CHLRE_10g455850v5, CHLRE_17g718850v5